# Cyanoamino acid metabolism - Rhizobium rhizogenes K84
KEGG pathway ara00460
Organism: Rhizobium rhizogenes K84 (Prokaryotes > Bacteria > Alphaproteobacteria > Rhizobium)
Projected from a reference pathway through KEGG orthologs, so not all of it need apply to this organism.
Class: Metabolism > Metabolism of other amino acids

## Reactions
  alpha-Aminopropiononitrile => Alanine. alpha-Aminopropiononitrile + 2 H2O <=> Alanine + Ammonia (R03542, EC 3.5.5.1). Catalysed by nitrilase: Arad_12186, Arad_12224, Arad_12225, Arad_8067.
  gamma-Amino-gamma-cyanobutanoate => Glutamate. gamma-Amino-gamma-cyanobutanoate + 2 H2O <=> Glutamate + Ammonia (R01887, EC 3.5.5.1). Catalysed by nitrilase: Arad_12186, Arad_12224, Arad_12225, Arad_8067.
  L-Asparagine => L-Aspartate. L-Asparagine + H2O <=> L-Aspartate + Ammonia (R00485, EC 3.5.1.1). Catalysed by L-asparaginase: Arad_8852.
  3-Cyano-L-alanine => gamma-Glutamyl-beta-cyanoalanine. 3-Cyano-L-alanine + L-Glutamate <=> gamma-Glutamyl-beta-cyanoalanine + H2O (R03970, EC 2.3.2.2). Catalysed by gamma-glutamyltranspeptidase / glutathione hydrolase: ggt (Arad_3585), ggt (Arad_7356), ggt (Arad_8651), ggt (Arad_8660), ggt (Arad_8914).
  3-Aminopropiononitrile => gamma-Glutamyl-beta-aminopropiononitrile. 3-Aminopropiononitrile + L-Glutamate <=> gamma-Glutamyl-beta-aminopropiononitrile + H2O (R03971, EC 2.3.2.2). Catalysed by gamma-glutamyltranspeptidase / glutathione hydrolase: ggt.
  Dhurrin => (S)-4-Hydroxymandelonitrile. Dhurrin + H2O <=> (S)-4-Hydroxymandelonitrile + beta-D-Glucose (R10035, EC 3.2.1.21). Catalysed by beta-glucosidase: Arad_12248, bglSf (Arad_7149), bglSf (Arad_9745), bglSf (Arad_9829); beta-glucosidase: bglSch (Arad_3925).
  Glycine <=> L-Serine. 5,10-Methylenetetrahydrofolate + Glycine + H2O <=> Tetrahydrofolate + L-Serine (R00945, EC 2.1.2.1). Catalysed by glycine hydroxymethyltransferase: glyA (Arad_1752).
  Prunasin => Mandelonitrile. Prunasin + H2O <=> Mandelonitrile + D-Glucose (R02558, EC 3.2.1.21). Catalysed by beta-glucosidase: Arad_12248, bglSf; beta-glucosidase: bglSch.
  Amygdalin => Prunasin. Prunasin + D-Glucose <=> Amygdalin + H2O (R02985, EC 3.2.1.21). Catalysed by beta-glucosidase: Arad_12248, bglSf; beta-glucosidase: bglSch.
  Lotaustralin => (2R)-2-Hydroxy-2-methylbutanenitrile. Lotaustralin + H2O <=> (2R)-2-Hydroxy-2-methylbutanenitrile + beta-D-Glucose (R10039, EC 3.2.1.21). Catalysed by beta-glucosidase: Arad_12248, bglSf; beta-glucosidase: bglSch.
  Linamarin => Acetone cyanohydrin. Linamarin + H2O <=> Acetone cyanohydrin + beta-D-Glucose (R10040, EC 3.2.1.21). Catalysed by beta-glucosidase: Arad_12248, bglSf; beta-glucosidase: bglSch.
